Thiamine biosynthesis in Simkaniaceae bacterium

Genome GCA_018399055.1 (Chlamydiota); 1 of 11 orthologous groups present.

- ThiN, Thiamine pyrophosphokinase (COG1564; EC 2.7.6.2): KFB95_02125 (QVL56027.1, 221 aa)
  thiamine + ATP = thiamine diphosphate + AMP + H(+)
Not found in this genome: ThiC (COG0422), ThiD (COG0351), ThiS (COG2104), ThiE (COG0352), ThiI (COG0301), ThiG (COG2022), ThiH (COG1060), ThiL (COG0611), ThiM (COG2145), ThiR (COG1992)
